Organism: Malus domestica
Source: MapMan bin assignment (PLAZA 5.0)

Genes assigned to this bin (1):
- MD10G1166100

MapMan bin: Coenzyme metabolism > coenzyme A biosynthesis > pantothenate biosynthesis > pantoate:beta-alanine ligase
Identifier: 7.4.1.2
Parent bin: Coenzyme metabolism > coenzyme A biosynthesis > pantothenate biosynthesis
